L-lysine biosynthesis via DAP pathway in Metschnikowia bicuspidata var. bicuspidata NRRL YB-4993

Class: Amino-acid biosynthesis. Proteins placed by automatic annotation (unreviewed entries).

Sub-pathway: (S)-tetrahydrodipicolinate from L-aspartate
Step 2 of 4: aspartate-semialdehyde dehydrogenase (EC 1.2.1.11). Genes: METBIDRAFT_11337 (A0A1A0HEV9)
  L-aspartate 4-semialdehyde + phosphate + NADP(+) = 4-phospho-L-aspartate + NADPH + H(+) [RHEA:24284]
